Organism: Pseudoluteimonas lycopersici. Proteins placed by automatic annotation (unreviewed entries).

Member: thymidylate synthase (EC 2.1.1.45). Genes: thyA (FNZ56_12325, A0A516V7U7)
  dUMP + (6R)-5,10-methylene-5,6,7,8-tetrahydrofolate = 7,8-dihydrofolate + dTMP [RHEA:12104]

Pathway: dTTP biosynthesis (pyrimidine metabolism) in Pseudoluteimonas lycopersici.
